MapMan bin: Amino acid metabolism > degradation > branched-chain amino acid > acyl-CoA dehydrogenase oxidation
Species: Citrus clementina
Database: MapMan bin assignment (PLAZA 5.0)
Identifier: 4.2.7.8
Parent bin: Amino acid metabolism > degradation > branched-chain amino acid
Child terms with annotated genes: Amino acid metabolism > degradation > branched-chain amino acid > acyl-CoA dehydrogenase oxidation > ETF electron transfer flavoprotein heterodimer (2); Amino acid metabolism > degradation > branched-chain amino acid > acyl-CoA dehydrogenase oxidation > electron transfer flavoprotein-ubiquinone oxidoreductase (ETF-QO) (1)

Amino acid metabolism > degradation > branched-chain amino acid > acyl-CoA dehydrogenase oxidation > ETF electron transfer flavoprotein heterodimer (2):
LOC18054286, LOC18033145

Amino acid metabolism > degradation > branched-chain amino acid > acyl-CoA dehydrogenase oxidation > electron transfer flavoprotein-ubiquinone oxidoreductase (ETF-QO) (1):
LOC18045848
